L-histidine biosynthesis in Cardiobacterium hominis ATCC 15826

Class: Amino-acid biosynthesis. Proteins placed by automatic annotation (unreviewed entries).

Sub-pathway: L-histidine from 5-phospho-alpha-D-ribose 1-diphosphate
Step 9 of 9: histidinol dehydrogenase (EC 1.1.1.23). Genes: hisD (HMPREF0198_0430, C8N7F3)
  L-histidinol + 2 NAD(+) + H2O = L-histidine + 2 NADH + 3 H(+) [RHEA:20641]
